Cationic antimicrobial peptide (CAMP) resistance - Lawsonia intracellularis N343
KEGG pathway lir01503
Organism: Lawsonia intracellularis N343 (Prokaryotes > Bacteria > Thermodesulfobacteriota > Lawsonia)
Derived from the reference map by orthology, which does not show that the pathway is active here.
Class: Human Diseases > Drug resistance: antimicrobial

## Interactions and regulation (reference wiring, genes placed by orthology)
  Key: -> activation, -| inhibition, => induced expression, =| repressed expression, --- binding, -+- dissociation, ..> indirect effect, -/- lost interaction, ... state change.
  LAW_01029 [acrA] --- LAW_01030 [acrB]
  lpxA -> KDO2-lipid A

## Genes
  LAW_01061: N-acetylmuramoyl-L-alanine amidase [K01448; EC 3.5.1.28]
  LAW_00359: trypsin domain/PDZ domain-containing protein [K04771; EC 3.4.21.107]
  LAW_01029: RND efflux transporter MFP subunit [K03585]
  LAW_01030: RND efflux system inner membrane transporter [K18138]
  lpxA (LAW_01057): UDP-N-acetylglucosamine acyltransferase [K00677; EC 2.3.1.129]
  LAW_00316: hypothetical protein [K14205; EC 2.3.2.3]
